Organism: Mesorhizobium australicum. Proteins placed by automatic annotation (unreviewed entries).

Sub-pathway: 1-deoxy-D-xylulose 5-phosphate from D-glyceraldehyde 3-phosphate and pyruvate
Step 1 of 1: 1-deoxy-D-xylulose-5-phosphate synthase (EC 2.2.1.7). Genes: dxs (SAMN02982922_2539, A0A1X7NU69)
  D-glyceraldehyde 3-phosphate + pyruvate + H(+) = 1-deoxy-D-xylulose 5-phosphate + CO2 [RHEA:12605]

Pathway: 1-deoxy-D-xylulose 5-phosphate biosynthesis (metabolic intermediate biosynthesis) in Mesorhizobium australicum.
